Starch and sucrose metabolism - Capillimicrobium parvum
KEGG pathway sbae00500
Organism: Capillimicrobium parvum (Prokaryotes > Bacteria > Actinomycetota > Capillimicrobium)
The steps and any description are KEGG's general ones. This genome's genes are matched to them by orthology.
Class: Metabolism > Carbohydrate metabolism

Trehalose biosynthesis, D-glucose-1P => trehalose (module M00565, partly present):
Step 1: D-Glucose 1-phosphate => ADP-glucose. Reaction R00948. No gene is listed for this step.
Step 2: ADP-glucose => Amylose. Reaction R02421. No gene is listed for this step.
Step 3: Amylose <=> Starch (R02110, EC 2.4.1.18). Catalysed by 1,4-alpha-glucan branching enzyme: glgB (DSM104329_03981).
Step 4: Starch => Maltodextrin. Starch + n H2O <=> (n+1) Maltodextrin (R11261, EC 3.2.1.68). Catalysed by isoamylase: glgX (DSM104329_03979).
Step 5: Maltodextrin <=> 1-alpha-D-[(1->4)-alpha-D-Glucosyl](n-1)-alpha-D-glucopyranoside. Reaction R01824. No gene is listed for this step.
Step 6: 1-alpha-D-[(1->4)-alpha-D-Glucosyl](n-1)-alpha-D-glucopyranoside => alpha,alpha-Trehalose. 1-alpha-D-[(1->4)-alpha-D-Glucosyl](n-1)-alpha-D-glucopyranoside + H2O <=> alpha,alpha-Trehalose + Maltodextrin (R11256, EC 3.2.1.141). Catalysed by maltooligosyltrehalose trehalohydrolase: treZ (DSM104329_03980).

Further reactions:
  D-Glucose 1-phosphate => UDP-glucose. UTP + D-Glucose 1-phosphate <=> Diphosphate + UDP-glucose (R00289, EC 2.7.7.9). Catalysed by UTP--glucose-1-phosphate uridylyltransferase: DSM104329_01472, DSM104329_03294.
  Starch => D-Glucose 1-phosphate. Starch + Orthophosphate <=> Amylose + D-Glucose 1-phosphate (R02111, EC 2.4.1.1). Catalysed by glycogen phosphorylase: glgP (DSM104329_05217); 4-alpha-glucanotransferase: malQ (DSM104329_03985).
  D-Glucose 1-phosphate => CDP-glucose. CTP + D-Glucose 1-phosphate <=> Diphosphate + CDP-glucose (R00956, EC 2.7.7.33). Catalysed by glucose-1-phosphate cytidylyltransferase: rfbF (DSM104329_03247).
  D-Glucose => D-Glucose 6-phosphate. ATP + D-Glucose <=> ADP + D-Glucose 6-phosphate (R00299, EC 2.7.1.2). Catalysed by glucokinase: glkA (DSM104329_01013).
  D-Glucose + ADP-glucose => alpha,alpha-Trehalose. ADP-glucose + D-Glucose <=> alpha,alpha-Trehalose + ADP (R08946, EC 2.4.1.245). Catalysed by trehalose synthase: treT_1 (DSM104329_02677), treT_2 (DSM104329_05713).
  alpha,alpha-Trehalose => D-Glucose. alpha,alpha-Trehalose + H2O <=> 2 D-Glucose (R00010, EC 3.2.1.28). Catalysed by alpha,alpha-trehalase: DSM104329_04216, DSM104329_04597.
  D-Glucose + UDP-glucose => alpha,alpha-Trehalose. UDP-glucose + D-Glucose <=> alpha,alpha-Trehalose + UDP (R11306, EC 2.4.1.245). Catalysed by trehalose synthase: treT_1, treT_2.
  alpha,alpha-Trehalose => D-Glucose + beta-D-Glucose 1-phosphate. alpha,alpha-Trehalose + Orthophosphate <=> D-Glucose + beta-D-Glucose 1-phosphate (R02727, EC 2.4.1.64). Catalysed by alpha,alpha-trehalose phosphorylase: DSM104329_02275.
  D-Glucose 6-phosphate <=> D-Fructose 6-phosphate (R00771, EC 5.3.1.9). Catalysed by glucose-6-phosphate isomerase: pgi (DSM104329_01749).
  UDP-glucose + D-Glucose 6-phosphate => alpha,alpha'-Trehalose 6-phosphate. UDP-glucose + alpha-D-Glucose 6-phosphate <=> UDP + alpha,alpha'-Trehalose 6-phosphate (R02737, EC 2.4.1.15). Catalysed by trehalose 6-phosphate synthase: vldE (DSM104329_05714).
  alpha-Maltose 1-phosphate => Amylose. alpha-Maltose 1-phosphate + Amylose(n) <=> Orthophosphate + Amylose(n+2) (R09994, EC 2.4.99.16). Catalysed by starch synthase (maltosyl-transferring): glgE2 (DSM104329_03984).
  Cellulose => Cellodextrin. Cellulose + H2O <=> Cellulose + Cellodextrin (R11307, EC 3.2.1.4). Catalysed by endoglucanase: engXCA (DSM104329_03921).
  Cellodextrin <=> Cellobiose (R11308, EC 3.2.1.4). Catalysed by endoglucanase: engXCA.
  Starch <=> Dextrin + Maltose (R02112, EC 3.2.1.1). Catalysed by maltose alpha-D-glucosyltransferase / alpha-amylase: treS_1 (DSM104329_03983).
  Maltose => D-Glucose. Maltose + H2O <=> 2 D-Glucose (R00028, EC 3.2.1.20). Catalysed by alpha-glucosidase: malL (DSM104329_05376).
  Maltose <=> alpha,alpha-Trehalose (R01557, EC 5.4.99.16). Catalysed by maltose alpha-D-glucosyltransferase / alpha-amylase: treS_1.
  Maltose => D-Glucose + Amylose. Amylose + n D-Glucose <=> n Maltose (R05196, EC 2.4.1.25). Catalysed by 4-alpha-glucanotransferase: malQ.
  Maltodextrin => Maltose. Maltodextrin + H2O <=> Maltose (R11262, EC 3.2.1.1). Catalysed by maltose alpha-D-glucosyltransferase / alpha-amylase: treS_1.
  Sucrose => D-Glucose + D-Fructose. Sucrose + H2O <=> D-Fructose + D-Glucose (R00801, EC 3.2.1.20). Catalysed by alpha-glucosidase: malL.
